Lipopolysaccharide Biosynthesis / Recycling in Niabella aurantiaca DSM 17617
Subsystem of EMBL GEMs Niabella aurantiaca DSM 17617, a genome-scale metabolic model of Niabella aurantiaca DSM 17617. It holds 45 reactions and 22 genes.
The model file names no subsystems; reactions are grouped by the subsystem or pathway that their identifiers have in BiGG, VMH, KEGG or MetaCyc, so a group may be only a fragment of its pathway.

1. 3-deoxy -D-manno-octulosonic -acid 8-phosphate synthase (KDOPS), EC 2.5.1.55
   D-Arabinose 5-phosphate + H2O + Phosphoenolpyruvate → 3-Deoxy-D-manno-octulosonate 8-phosphate + Phosphate  (cytosol)
   Genes: WP_026309437.1

2. 3-deoxy-manno-octulosonate-8-phosphatase (KDOPP), EC 3.1.3.45
   H2O + 3-Deoxy-D-manno-octulosonate 8-phosphate → 3-Deoxy-D-manno-2-octulosonate + Phosphate  (cytosol)
   Genes: WP_018628257.1

3. 3-deoxy-manno-octulosonate cytidylyltransferase (KDOCT2), EC 2.7.7.38
   CTP + 3-Deoxy-D-manno-2-octulosonate → CMP-3-deoxy-D-manno-octulosonate + Diphosphate  (cytosol)
   Genes: WP_018626824.1

4. 3-deoxy-D-manno-octulosonic acid transferase (MOAT), EC 2.4.99.12
   CMP-3-deoxy-D-manno-octulosonate + 2,3,2'3'-Tetrakis(beta-hydroxymyristoyl)-D-glucosaminyl-1,6-beta-D-glucosamine 1,4'-bisphosphate → CMP + H+ + KDO-lipid IV(A)  (cytosol)
   Genes: WP_018626451.1

5. 3-deoxy-D-manno-octulosonic acid transferase (MOAT2), EC 2.4.99.13
   CMP-3-deoxy-D-manno-octulosonate + KDO-lipid IV(A) → CMP + H+ + KDO(2)-lipid IV(A)  (cytosol)
   Genes: WP_018626451.1

6. Endotoxin Synthesis (lauroyl transferase) (EDTXS1), EC 2.3.1.241
   Dodecanoyl-ACP (n-C12:0ACP) + KDO(2)-lipid IV(A) → Acyl carrier protein + KDO(2)-lipid IV(A) with laurate  (cytosol)
   Genes: WP_018630571.1

7. UDP-N-acetylglucosamine acyltransferase (UAGAAT), EC 2.3.1.129
   (R)-3-Hydroxytetradecanoyl-[acyl-carrier protein] + UDP-N-acetyl-D-glucosamine ⇌ Acyl carrier protein + UDP-3-O-(3-hydroxytetradecanoyl)-N-acetylglucosamine  (cytosol)
   Genes: WP_018627211.1

8. UDP-2-N-acetylglucose-2,3-diamine acyltransferase (UAGAATN)
   (R)-3-Hydroxytetradecanoyl-[acyl-carrier protein] + UDP-2-N-acetylglucose-2,3-diamine ⇌ Acyl carrier protein + H+ + UDP-3-N-(3-hydroxytetradecanoyl)-2-N-acetylglucosediamine  (cytosol)
   Genes: WP_018627211.1

9. UDP-3-N-2-N-acetylglucosediamine deacetylase (UHGADAN)
   H2O + UDP-3-N-(3-hydroxytetradecanoyl)-2-N-acetylglucosediamine → Acetate + UDP-3-N-(3-hydroxytetradecanoyl)-glucose-2,3-diamine  (cytosol)

10. UDP-3-N-(3-hydroxymyristoyl)glucosediamine 2-N-acyltransferase (U23GAATN)
   (R)-3-Hydroxytetradecanoyl-[acyl-carrier protein] + UDP-3-N-(3-hydroxytetradecanoyl)-glucose-2,3-diamine → Acyl carrier protein + H+ + UDP-2,3-bis(3-hydroxytetradecanoyl)glucosediamine  (cytosol)
   Genes: WP_018629852.1

11. Lipid A disaccaride synthase (glucosediaminyl) (LPADSSN)
   2,3-Bis(3-hydroxytetradecanoyl)-beta-D-glucosediamine 1-phosphate + UDP-2,3-bis(3-hydroxytetradecanoyl)glucosediamine → H+ + UDP + Lipid A Disaccharide (glucosediaminyl)  (cytosol)
   Genes: WP_018629835.1

12. Tetraacyldisaccharide 4'kinase (glucosediaminyl) (TDSKN)
   ATP + Lipid A Disaccharide (glucosediaminyl) → ADP + H+ + 2,3,2'3'-Tetrakis(beta-hydroxymyristoyl)-D-glucosaminyl-1,6-beta-D-glucosediaminyl 1,4'-bisphosphate  (cytosol)
   Genes: WP_018629498.1

13. 3-deoxy-D-manno-octulosonic acid transferase (glucosediaminyl) (MOATN)
   CMP-3-deoxy-D-manno-octulosonate + 2,3,2'3'-Tetrakis(beta-hydroxymyristoyl)-D-glucosaminyl-1,6-beta-D-glucosediaminyl 1,4'-bisphosphate → CMP + H+ + KDO-lipid IV(A) (glucosediaminyl)  (cytosol)
   Genes: WP_018626451.1

14. 3-deoxy-D-manno-octulosonic acid transferase (glucosediaminyl) (MOAT2N)
   CMP-3-deoxy-D-manno-octulosonate + KDO-lipid IV(A) (glucosediaminyl) → CMP + H+ + KDO(2)-lipid IV(A) (glucosediaminyl)  (cytosol)
   Genes: WP_018626451.1

15. Endotoxin Synthesis (lauroyl transferase) (glucosediaminyl) (EDTXS1N)
   Dodecanoyl-ACP (n-C12:0ACP) + KDO(2)-lipid IV(A) (glucosediaminyl) → Acyl carrier protein + KDO(2)-lipid IV(A) with laurate (glucosediaminyl)  (cytosol)
   Genes: WP_018630571.1

16. Endotoxin Synthesis (myristoyl transferase) (glucosediaminyl) (EDTXS2N)
   Myristoyl-ACP (n-C14:0ACP) + KDO(2)-lipid IV(A) with laurate (glucosediaminyl) → Acyl carrier protein + KDO(2)-lipid (A) (glucosediaminyl)  (cytosol)

17. Heptosyltransferase I (LPS core synthesis) (glucosediaminyl) (HEPT1N)
   ADP-L-glycero-D-manno-heptose + KDO(2)-lipid (A) (glucosediaminyl) → ADP + H+ + Heptosyl-kdo2-lipidA (glucosediaminyl)  (cytosol)

18. Heptosyltransferase II (LPS core synthesis) (glucosediaminyl) (HEPT2N)
   ADP-L-glycero-D-manno-heptose + Heptosyl-kdo2-lipidA (glucosediaminyl) → ADP + H+ + Heptosyl-heptosyl-kdo2-lipidA (glucosediaminyl)  (cytosol)
   Genes: WP_018626695.1

19. Glucosyltransferase (LPS core synthesis) (glucosediamine) (glucosyl-(1->4Hep1)-heptosyl-(1->3)-heptosyl-(1->5)-kdo2-lipidA) (GLCTR4N)
   UDPglucose + Heptosyl-heptosyl-kdo2-lipidA (glucosediaminyl) → H+ + UDP + Glucosyl-heptosyl-heptosyl-kdo2-lipidA (glucosediamine)  (cytosol)

20. Heptosyltransferase (LPS core synthesis) (glucosediamine) (heptosyl-(1->3Hep2)-glucosyl-(1->4Hep1)-heptosyl-(1->3)-heptosyl-(1->5)-kdo2-lipidA) (HEPT5N)
   ADP-L-glycero-D-manno-heptose + Glucosyl-heptosyl-heptosyl-kdo2-lipidA (glucosediamine) → ADP + H+ + Heptosyl-glucosyl-heptosyl-heptosyl-kdo2-lipidA (glucosediamine)  (cytosol)

21. Geobacter metallireucens modelified lipid A transport via ABC system (periplasm) (GM2LIPAabcpp)
   ATP [cytosol] + H2O [cytosol] + Heptosyl-glucosyl-heptosyl-heptosyl-kdo2-lipidA (glucosediamine) [cytosol] → ADP [cytosol] + H+ [cytosol] + Phosphate [cytosol] + Heptosyl-glucosyl-heptosyl-heptosyl-kdo2-lipidA (glucosediamine) [periplasm]
   Genes: WP_018627149.1

22. 4-amino-4-deoxy-L-arabinotransferase (LPS lipid A modification, periplasmic face of membrane)) (LA4NTGM2pp)
   Undecaprenyl phosphate-4-amino-4-deoxy-L-arabinose + Heptosyl-glucosyl-heptosyl-heptosyl-kdo2-lipidA (glucosediamine) → Undecaprenyl phosphate + 4-Amino-4-deoxy-L-arabinose modified core oligosaccharide lipid A (G. metallireducens, variant 2)  (periplasm)

23. G. metallireducens core lipid A transport via ABC system (periplasm to extracellular) (GM2LIPAabctex)
   ATP [cytosol] + H2O [cytosol] + 4-Amino-4-deoxy-L-arabinose modified core oligosaccharide lipid A (G. metallireducens, variant 2) [periplasm] → ADP [cytosol] + H+ [cytosol] + Phosphate [cytosol] + 4-Amino-4-deoxy-L-arabinose modified core oligosaccharide lipid A (G. metallireducens, variant 2) [extracellular space]

24. Undecaprenyl phosphate transport (cytoplasm to periplasm) (UDCPPtppi)
   Undecaprenyl phosphate [periplasm] → Undecaprenyl phosphate [cytosol]

25. UDP-N-2,N-3-di-(3-hydroxyacyl)glucosediamine pyrophosphatase (USHDN)
   H2O + UDP-2,3-bis(3-hydroxytetradecanoyl)glucosediamine → 2 H+ + UMP + 2,3-Bis(3-hydroxytetradecanoyl)-beta-D-glucosediamine 1-phosphate  (cytosol)
   Genes: WP_018630434.1

26. UDP-3-O-acetylglucosamine deacetylase (UHGADA), EC 3.5.1.108
   H2O + UDP-3-O-(3-hydroxytetradecanoyl)-N-acetylglucosamine → Acetate + UDP-3-O-(3-hydroxytetradecanoyl)-D-glucosamine  (cytosol)
   Genes: WP_018629853.1

27. UDP-3-O-(3-hydroxymyristoyl)glucosamine acyltransferase (U23GAAT), EC 2.3.1.191
   (R)-3-Hydroxytetradecanoyl-[acyl-carrier protein] + UDP-3-O-(3-hydroxytetradecanoyl)-D-glucosamine → Acyl carrier protein + H+ + UDP-2,3-bis(3-hydroxytetradecanoyl)glucosamine  (cytosol)
   Genes: WP_018629852.1 or WP_026309608.1

28. Lipid A disaccaride synthase (LPADSS), EC 2.4.1.182
   2,3-Bis(3-hydroxytetradecanoyl)-beta-D-glucosaminyl 1-phosphate + UDP-2,3-bis(3-hydroxytetradecanoyl)glucosamine → H+ + Lipid A Disaccharide + UDP  (cytosol)
   Genes: WP_018629835.1

29. Tetraacyldisaccharide 4'kinase (TDSK), EC 2.7.1.130
   ATP + Lipid A Disaccharide → ADP + H+ + 2,3,2'3'-Tetrakis(beta-hydroxymyristoyl)-D-glucosaminyl-1,6-beta-D-glucosamine 1,4'-bisphosphate  (cytosol)
   Genes: WP_018629498.1

30. UDP-sugar hydrolase (USHD), EC 3.6.1.54
   H2O + UDP-2,3-bis(3-hydroxytetradecanoyl)glucosamine → 2 H+ + 2,3-Bis(3-hydroxytetradecanoyl)-beta-D-glucosaminyl 1-phosphate + UMP  (cytosol)
   Genes: WP_018630434.1

31. Endotoxin Synthesis (myristoyl transferase) (EDTXS2), EC 2.3.1.243
   KDO(2)-lipid IV(A) with laurate + Myristoyl-ACP (n-C14:0ACP) → Acyl carrier protein + KDO(2)-lipid (A)  (cytosol)

32. Lipid A transport via ABC system (periplasm) (LIPAabcpp)
   ATP [cytosol] + H2O [cytosol] + KDO(2)-lipid (A) [cytosol] → ADP [cytosol] + H+ [cytosol] + Phosphate [cytosol] + KDO(2)-lipid (A) [periplasm]
   Genes: WP_018627033.1 or WP_018627149.1

33. Phosphoethanolamine transferase (c-C16:1) (PETNT161pp)
   KDO(2)-lipid (A) + Phosphatidylethanolamine (dihexadec-9enoyl, n-C16:1) → 1,2-Diacyl-sn-glycerol (dihexadec-9-enoyl, n-C16:1) + Phosphoethanolamine KDO(2)-lipid (A)  (periplasm)

34. Phosphoethanolamine lipid A transport via vector (periplasm to extracellular) (ENLIPAtex)
   Phosphoethanolamine KDO(2)-lipid (A) [periplasm] → Phosphoethanolamine KDO(2)-lipid (A) [extracellular space]

35. Phosphoethanolamine transferase (c-C16:1) (PETNT181pp)
   KDO(2)-lipid (A) + Phosphatidylethanolamine (dioctadec-11-enoyl, n-C18:1) → 1,2-Diacyl-sn-glycerol (dioctadec-11-enoyl, n-C18:1) + Phosphoethanolamine KDO(2)-lipid (A)  (periplasm)

36. Sedoheptulose 7-phosphate isomerase (S7PI), EC 5.3.1.28
   Sedoheptulose 7-phosphate → D-Glycero-D-manno-heptose 7-phosphate  (cytosol)
   Genes: WP_018628602.1

37. D-glycero-D-manno-heptose 7-phosphate kinase (GMHEPK)
   ATP + D-Glycero-D-manno-heptose 7-phosphate → ADP + D-Glycero-D-manno-heptose 1,7-bisphosphate + H+  (cytosol)

38. D-glycero-D-manno-heptose 1,7-bisphosphate phosphatase (GMHEPPA)
   D-Glycero-D-manno-heptose 1,7-bisphosphate + H2O → D-Glycero-D-manno-heptose 1-phosphate + Phosphate  (cytosol)

39. D-glycero-D-manno-hepose 1-phosphate adenyltransferase (GMHEPAT), EC 2.7.7.70
   ATP + D-Glycero-D-manno-heptose 1-phosphate + H+ → ADP-D-glycero-D-manno-heptose + Diphosphate  (cytosol)

40. ADP-D-glycero-D-manno-heptose epimerase (AGMHE), EC 5.1.3.20
   ADP-D-glycero-D-manno-heptose → ADP-L-glycero-D-manno-heptose  (cytosol)
   Genes: WP_018630769.1

41. UDP-N-acetylglucosamine 3-dehydrogenase, NAD-dependent (UACGAMDH)
   Nicotinamide adenine dinucleotide + UDP-N-acetyl-D-glucosamine ⇌ H+ + Nicotinamide adenine dinucleotide - reduced + UDP-2-acetamido-2-deoxy-alpha-D-ribo-hexopyranos-3-ulose  (cytosol)
   Genes: WP_018629255.1

42. UDP-2-acetamido-2-deoxy-alpha-D-ribo-hexopyranos-3-ulose 3-aminotransferase (UACGAMOAT)
   L-Glutamate + UDP-2-acetamido-2-deoxy-alpha-D-ribo-hexopyranos-3-ulose ⇌ 2-Oxoglutarate + UDP-2-N-acetylglucose-2,3-diamine  (cytosol)
   Genes: WP_018626452.1

43. UDP-4''-ketopentose:UDP-4-amino-4-deoxy-L-arabinose aminotransferase (UDPKAAT), EC 2.6.1.87
   L-Glutamate + UDP-4-keto-pyranose ⇌ 2-Oxoglutarate + Uridine 5''-diphospho-{beta}-4-deoxy-4-amino-L-arabinose  (cytosol)
   Genes: WP_018626261.1 or WP_018626270.1 or WP_018626286.1

44. UDP-glucuronate C-4'' decarboxylase (UDPGDC), EC 1.1.1.305
   Nicotinamide adenine dinucleotide + UDP-D-glucuronate → CO2 + Nicotinamide adenine dinucleotide - reduced + UDP-4-keto-pyranose  (cytosol)

45. Transport (cytoplasm to periplasm) (ULA4Ntppi)
   Undecaprenyl phosphate-4-amino-4-deoxy-L-arabinose [cytosol] → Undecaprenyl phosphate-4-amino-4-deoxy-L-arabinose [periplasm]